# Valine, leucine and isoleucine biosynthesis - Megasphaera sueciensis
KEGG pathway msue00290
Organism: Megasphaera sueciensis (Prokaryotes > Bacteria > other Bacillota > Megasphaera)
Projected from a reference pathway through KEGG orthologs, so not all of it need apply to this organism.
Only part of this genome's gene assignments is listed here.
Class: Metabolism > Amino acid metabolism

## Reactions
L-Threonine => 2-Oxobutanoate. L-Threonine <=> 2-Oxobutanoate + Ammonia (R00996, EC 4.3.1.19). Catalysed by threonine dehydratase: ilvA (NXG62_13400).
